MapMan bin: Protein degradation > 26S proteasome > regulatory particle > non-ATPase subunits > RPN12 regulatory component
Species: Ostreococcus lucimarinus
Database: MapMan bin assignment (Mercator4 X4, Ensembl Plants 39)
Identifier: 19.2.2.2.11
Parent bin: Protein degradation > 26S proteasome > regulatory particle > non-ATPase subunits

Genes assigned to this bin (2):
- OSTLU_29809 (predicted protein)
- OSTLU_35002 (predicted protein)
